# Protein biosynthesis > ribosome biogenesis > small ribosomal subunit (SSU) > SSU processome > pre-40S ribosomal subunit nuclear export > export factor (Ltv1)

Organism: Trifolium pratense
Source: MapMan bin assignment (PLAZA 5.0)

Genes assigned to this bin (1):
- TPR.G5561

Identifier: 17.1.3.2.2.1
Parent bin: Protein biosynthesis > ribosome biogenesis > small ribosomal subunit (SSU) > SSU processome > pre-40S ribosomal subunit nuclear export
